5-phospho-alpha-D-ribose 1-diphosphate biosynthesis in Cellulomonas humilata

Class: Metabolic intermediate biosynthesis. Proteins placed by automatic annotation (unreviewed entries).

Sub-pathway: 5-phospho-alpha-D-ribose 1-diphosphate from D-ribose 5-phosphate (route I)
Step 1 of 1: ribose-phosphate diphosphokinase (EC 2.7.6.1). Genes: prs (HP550_06390, A0A7Y6A0F7)
  D-ribose 5-phosphate + ATP = 5-phospho-alpha-D-ribose 1-diphosphate + AMP + H(+) [RHEA:15609]
